# Fructose and mannose metabolism - Thermothielavioides terrestris
KEGG pathway ttt00051
Organism: Thermothielavioides terrestris (Eukaryotes > Fungi > Ascomycetes > Sordariomycetes)
Projected from a reference pathway through KEGG orthologs, so not all of it need apply to this organism.
Class: Metabolism > Carbohydrate metabolism

[GDP-Man biosynthesis, Man => GDP-Man (module M01015, complete in this genome)]
1. D-Mannose => D-Mannose 6-phosphate. ATP + D-Mannose <=> ADP + D-Mannose 6-phosphate (R01326, EC 2.7.1.1). Catalysed by hexokinase: THITE_2110152, THITE_2112792, THITE_2114033.
2. D-Mannose 6-phosphate <=> D-Mannose 1-phosphate (R01818, EC 5.4.2.8). Catalysed by phosphomannomutase: THITE_2147221.
3. D-Mannose 1-phosphate => GDP-mannose. GTP + D-Mannose 1-phosphate <=> Diphosphate + GDP-mannose (R00885, EC 2.7.7.13). Catalysed by mannose-1-phosphate guanylyltransferase: THITE_2109502, THITE_2169612.

[Further reactions]
D-Fructose 6-phosphate <=> D-Mannose 6-phosphate. D-Mannose 6-phosphate <=> D-Fructose 6-phosphate (R00772, EC 5.3.1.8). Catalysed by mannose-6-phosphate isomerase: THITE_2109233, THITE_2130100.
D-Fructose => D-Fructose 6-phosphate. ATP + D-Fructose <=> ADP + D-Fructose 6-phosphate (R00760, EC 2.7.1.1). Catalysed by hexokinase: THITE_2110152, THITE_2112792, THITE_2114033.
D-Fructose 6-phosphate => D-Fructose 1,6-bisphosphate. ATP + D-Fructose 6-phosphate <=> ADP + D-Fructose 1,6-bisphosphate (R00756, EC 2.7.1.11). Catalysed by 6-phosphofructokinase 1: THITE_2112932.
D-Fructose 1,6-bisphosphate => D-Fructose 6-phosphate. D-Fructose 1,6-bisphosphate + H2O <=> D-Fructose 6-phosphate + Orthophosphate (R00762, EC 3.1.3.11). Catalysed by fructose-1,6-bisphosphatase I: THITE_2110333.
D-Fructose 1,6-bisphosphate <=> D-Glyceraldehyde 3-phosphate. D-Fructose 1,6-bisphosphate <=> Glycerone phosphate + D-Glyceraldehyde 3-phosphate (R01068, EC 4.1.2.13). Catalysed by fructose-bisphosphate aldolase, class II: THITE_2084674, THITE_2114840, THITE_2140511.
D-Glyceraldehyde 3-phosphate <=> Glycerone phosphate (R01015, EC 5.3.1.1). Catalysed by triosephosphate isomerase (TIM): THITE_2114837, THITE_2118655.
D-Fructose 6-phosphate => beta-D-Fructose 2,6-bisphosphate. ATP + D-Fructose 6-phosphate <=> ADP + beta-D-Fructose 2,6-bisphosphate (R13202, EC 2.7.1.105). Catalysed by 6-phosphofructo-2-kinase: THITE_2124399.
beta-D-Fructose 2,6-bisphosphate => D-Fructose 6-phosphate. beta-D-Fructose 2,6-bisphosphate + H2O <=> D-Fructose 6-phosphate + Orthophosphate (R00763, EC 3.1.3.46). Catalysed by 6-phosphofructo-2-kinase / fructose-2,6-biphosphatase 2: THITE_2124808; 6-phosphofructo-2-kinase / fructose-2,6-biphosphatase 4: THITE_2107631.
D-Fructose => D-Fructose 1-phosphate. ATP + D-Fructose <=> ADP + D-Fructose 1-phosphate (R00866, EC 2.7.1.3). Catalysed by ketohexokinase: THITE_2107054.
D-Fructose 1-phosphate <=> Glycerone phosphate + D-Glyceraldehyde (R02568, EC 4.1.2.13). Catalysed by fructose-bisphosphate aldolase, class II: THITE_2084674, THITE_2114840, THITE_2140511.
D-Glyceraldehyde => D-Glyceraldehyde 3-phosphate. ATP + D-Glyceraldehyde <=> ADP + D-Glyceraldehyde 3-phosphate (R01059, EC 2.7.1.28). Catalysed by triose/dihydroxyacetone kinase / FAD-AMP lyase (cyclizing): THITE_2040308, THITE_2108431, THITE_2114839.
1,4-beta-D-Mannan => D-Mannose. 1,4-beta-D-Mannan + (n-1) H2O <=> n D-Mannose (R01332, EC 3.2.1.78). Catalysed by mannan endo-1,4-beta-mannosidase: THITE_2114474, THITE_2117076, THITE_2124772.
GDP-mannose => 2-(alpha-D-Mannosyl)-3-phosphoglycerate. GDP-mannose + 3-Phospho-D-glycerate <=> GDP + 2-(alpha-D-Mannosyl)-3-phosphoglycerate (R05768, EC 2.4.1.217). Catalysed by mannosyl-3-phosphoglycerate synthase: THITE_2120465.
L-Rhamnofuranose => L-Rhamnono-1,4-lactone. L-Rhamnofuranose + NAD+ <=> L-Rhamnono-1,4-lactone + NADH + H+ (R03942, EC 1.1.1.173). Catalysed by L-rhamnose 1-dehydrogenase: THITE_2111000.
L-Rhamnono-1,4-lactone => L-Rhamnonate. L-Rhamnono-1,4-lactone + H2O <=> L-Rhamnonate (R03772, EC 3.1.1.65). Catalysed by L-rhamnono-1,4-lactonase: THITE_2106433.
L-Rhamnonate => 2-Dehydro-3-deoxy-L-rhamnonate. L-Rhamnonate <=> 2-Dehydro-3-deoxy-L-rhamnonate + H2O (R03774, EC 4.2.1.90). Catalysed by L-rhamnonate dehydratase: THITE_2110998.
2-Dehydro-3-deoxy-L-rhamnonate => (S)-Lactaldehyde. 2-Dehydro-3-deoxy-L-rhamnonate <=> (S)-Lactaldehyde + Pyruvate (R02261, EC 4.1.2.53). Catalysed by 2-keto-3-deoxy-L-rhamnonate aldolase: THITE_2144816.
ADP-mannose => D-Mannose 1-phosphate. ADP-mannose + H2O <=> AMP + D-Mannose 1-phosphate (R02677, EC 3.6.1.21). Catalysed by ADP-sugar diphosphatase: THITE_2112728.
D-Sorbitol <=> D-Fructose. D-Sorbitol + NAD+ <=> D-Fructose + NADH + H+ (R00875, EC 1.1.1.14). Catalysed by L-iditol 2-dehydrogenase: THITE_2111393, THITE_2122704.
D-Allose 6-phosphate <=> D-Allulose 6-phosphate (R09030, EC 5.3.1.6). Catalysed by ribose 5-phosphate isomerase B: THITE_2049345, THITE_2084675.
L-Rhamnose => L-Rhamnono-1,4-lactone. L-Rhamnose + NADP+ <=> L-Rhamnono-1,4-lactone + NADPH + H+ (R10788, EC 1.1.1.377, 1.1.1.378). Catalysed by L-rhamnose 1-dehydrogenase: THITE_2111000.
L-Rhamnose => L-Rhamnono-1,4-lactone. L-Rhamnose + NAD+ <=> L-Rhamnono-1,4-lactone + NADH + H+ (R10995, EC 1.1.1.378). Catalysed by L-rhamnose 1-dehydrogenase: THITE_2111000.
D-Mannitol 1-phosphate <=> D-Fructose 6-phosphate. D-Mannitol 1-phosphate + NAD+ <=> D-Fructose 6-phosphate + NADH + H+ (R00758, EC 1.1.1.17). Catalysed by mannitol-1-phosphate 5-dehydrogenase: THITE_2077788.

[Compounds on the reference map, across all species]
D-Fructose 6-phosphate; D-Fructose; GDP-mannose; Glycerone phosphate; D-Glyceraldehyde 3-phosphate; D-Mannose; (S)-Lactate; L-Sorbose; alpha-D-Glucose; D-Mannose 6-phosphate; GDP-L-fucose; D-Fructose 1,6-bisphosphate; Mannitol; (S)-Lactaldehyde; Mannan; L-Rhamnose; D-Glyceraldehyde; D-Mannose 1-phosphate; D-Mannitol 1-phosphate; beta-D-Fructose 2,6-bisphosphate; D-Sorbitol; L-Rhamnulose; GDP-D-mannuronate; L-Fucose; D-Fructose 1-phosphate; Sorbitol 6-phosphate; L-Fuculose 1-phosphate; L-Rhamnulose 1-phosphate; GDP-4-dehydro-6-deoxy-D-mannose; Fructan; D-Allose; L-Fuconate; L-Fuculose; (Alginate)n; L-Rhamnonate; L-Rhamnofuranose; 1,4-beta-D-Mannan; Sorbose 1-phosphate; D-Allose 6-phosphate; GDP-6-deoxy-D-talose; L-Fucose 1-phosphate; L-Rhamnono-1,4-lactone; GDP-6-deoxy-D-mannose; beta-D-Fructose 2-phosphate; 2-Dehydro-3-deoxy-L-fuconate; 2-Dehydro-3-deoxy-L-rhamnonate; (beta-D-Mannuronate)n; Oligouronide with 4-deoxy-alpha-L-erythro-hex-4-enopyranuronosyl group; ADP-mannose; 2-(alpha-D-Mannosyl)-3-phosphoglycerate; 2-O-(alpha-D-Mannosyl)-D-glycerate; L-Fucono-1,5-lactone; D-Allulose 6-phosphate; 2,4-Diketo-3-deoxy-L-fuconate; beta-L-Fucopyranose

[Modules complete in this genome]
GDP-Man biosynthesis, Man => GDP-Man (M01015)
GDP-Man biosynthesis, Fru-6P => GDP-Man (M01000)

[Related pathways]
Glycolysis / Gluconeogenesis; Galactose metabolism; Ascorbate and aldarate metabolism; N-Glycan biosynthesis; Amino sugar and nucleotide sugar metabolism; Pyruvate metabolism
